Bacillus velezensis LG37
========================

Carbohydrate-active enzymes of this genome, by CAZy family (locus or protein name [GenBank protein]).
Taxonomy ID: 492670
Lineage: cellular organisms; Bacteria; Bacillati; Bacillota; Bacilli; Caryophanales; Bacillaceae; Bacillus; Bacillus subtilis group; Bacillus amyloliquefaciens group
Glycoside Hydrolases (GH) in 40 proteins; GlycosylTransferases (GT) in 41 proteins; Polysaccharide Lyases (PL) in 3 proteins; Carbohydrate Esterases (CE) in 8 proteins; Auxiliary Activitys (AA) in 1 proteins; Carbohydrate-Binding Modules (CBM) in 16 proteins

GH1
  CMV18_02125 [QDL80620.1]
  CMV18_10675 [QDL82170.1]
  CMV18_18815 (fragment) [QDL83651.1]
  CMV18_14505 (LacG) [QDL82888.1]
GH3
  CMV18_19575 [QDL83783.1]
GH4
  CMV18_02200 [QDL80634.1]
  CMV18_16490 [QDL83237.1]
  CMV18_06560 [QDL81411.1]
GH5+CBM3
  CMV18_11305 [QDL82288.1]
GH11
  CMV18_03155 [QDL80810.1]
GH13
  CMV18_04165 [QDL80999.1]
  CMV18_06020 [QDL81336.1]
  CMV18_19060 [QDL83696.1]
  CMV18_16700 (TreC) [QDL83278.1]
GH16
  CMV18_01950 [QDL80589.1]
GH23
  CMV18_14785 [QDL82939.1]
  CMV18_10920 [QDL82217.1]
GH26
  CMV18_02110 [QDL80618.1]
GH30
  CMV18_11285 [QDL82284.1]
  CMV18_10680 [QDL82171.1]
GH32
  CMV18_02430 [QDL80677.1]
  CMV18_04190 [QDL81004.1]
  CMV18_01240 [QDL83803.1]
GH43
  CMV18_01870 [QDL80578.1]
  CMV18_07270 [QDL81540.1]
GH43+CBM6
  CMV18_11280 [QDL82283.1]
GH43+CBM91
  CMV18_11690 [QDL82355.1]
GH46
  CMV18_05285 [QDL81199.1]
GH51
  CMV18_07420 [QDL81567.1]
  CMV18_07315 [QDL81548.1]
GH53
  CMV18_14535 [QDL82894.1]
GH65
  CMV18_04160 [QDL80998.1]
GH68
  CMV18_01245 [QDL80469.1]
GH73
  CMV18_03605 [QDL80894.1]
  CMV18_06105 [QDL81348.1]
GH126
  CMV18_18370 [QDL83567.1]
GH171
  CMV18_19580 [QDL83784.1]
GT1
  CMV18_17610 [QDL83440.1]
  CMV18_14440 [QDL82875.1]
  CMV18_10770 [QDL82189.1]
GT2
  CMV18_03580 [QDL80890.1]
  CMV18_04300 [QDL81022.1]
  CMV18_04285 [QDL81019.1]
  CMV18_04310 [QDL81024.1]
  CMV18_02490 [QDL80686.1]
  CMV18_03625 [QDL80898.1]
  CMV18_03705 [QDL80914.1]
  CMV18_02460 [QDL83821.1]
  CMV18_10550 [QDL82148.1]
  CMV18_14055 [QDL82799.1]
  CMV18_16320 [QDL83207.1]
  CMV18_13925 [QDL82774.1]
  CMV18_16910 [QDL83318.1]
  CMV18_18355 [QDL83564.1]
  CMV18_16875 [QDL83312.1]
GT4
  CMV18_04280 [QDL81018.1]
  CMV18_01315 [QDL80481.1]
  CMV18_01300 [QDL80478.1]
  CMV18_03710 [QDL80915.1]
  CMV18_04290 [QDL81020.1]
  CMV18_03685 [QDL80910.1]
  CMV18_10040 (BshA) [QDL82056.1]
GT8
  CMV18_02250 [QDL80643.1]
GT26
  CMV18_03615 [QDL80896.1]
GT28
  CMV18_12865 (MurG) [QDL82576.1]
  CMV18_10330 [QDL82110.1]
GT51
  CMV18_02755 [QDL80736.1]
  CMV18_05890 [QDL81313.1]
  CMV18_10110 [QDL82070.1]
  CMV18_15430 [QDL83061.1]
GT119
  CMV18_02395 [QDL80670.1]
  CMV18_12870 [QDL82577.1]
  CMV18_03200 (FtsW) [QDL80818.1]
  CMV18_13050 [QDL82612.1]
GT122
  CMV18_04295 [QDL81021.1]
GTnc
  CMV18_02520 [QDL80692.1]
  CMV18_16905 [QDL83939.1]
  CMV18_16915 [QDL83319.1]
PL1
  CMV18_01930 [QDL80587.1]
  CMV18_16825 [QDL83303.1]
PL9
  CMV18_03860 [QDL80943.1]
CE4
  CMV18_00055 (PdaB) [QDL80272.1]
  CMV18_15680 [QDL83110.1]
  CMV18_08310 [QDL81729.1]
  CMV18_16595 (PdaA) [QDL83257.1]
  CMV18_12125 [QDL82435.1]
CE7
  CMV18_18900 [QDL83667.1]
CE9
  CMV18_03965 (NagA) [QDL80962.1]
CE14
  CMV18_10035 (Bshb1) [QDL82055.1]
AA10
  CMV18_11575 [QDL82337.1]
CBM34+GH13
  CMV18_04135 [QDL80993.1]
CBM50
  CMV18_14095 [QDL82807.1]
  CMV18_13500 [QDL83914.1]
  CMV18_14160 [QDL82820.1]
  CMV18_07765 [QDL81629.1]
  CMV18_09765 [QDL82005.1]
  CMV18_14295 [QDL82846.1]
CBM50+CBM50
  CMV18_10890 [QDL82212.1]
  CMV18_15785 [QDL83129.1]
CBM50+CBM50+CBM50+CBM50
  CMV18_10775 [QDL82190.1]
CBM50+CBM50+CBM50+CBM50+CBM50
  CMV18_15815 [QDL83135.1]
CBM50+CBM50+GH18
  CMV18_00885 [QDL80410.1]
  CMV18_13880 [QDL82765.1]